RNA polymerase in Candidate division SR1 bacterium Aalborg AAW-1

Genome GCA_001007975.1 (Other_Bacteria); 5 of 16 orthologous groups present.

- RpoA, DNA-directed RNA polymerase, alpha subunit/40 kD subunit (COG0202): XF24_00452 (AKH32785.1, 334 aa)
- RpoB, DNA-directed RNA polymerase, beta subunit/140 kD subunit (COG0085): XF24_00357 (AKH32698.1, 1200 aa)
- RpoC, DNA-directed RNA polymerase, beta' subunit/160 kD subunit (COG0086): XF24_00356 (AKH32697.1, 1284 aa)
- RpoD, DNA-directed RNA polymerase, sigma subunit (sigma70/sigma32) (COG0568): XF24_00191 (AKH32554.1, 404 aa), XF24_00219 (AKH32579.1, 380 aa)
- RpoE, DNA-directed RNA polymerase specialized sigma subunit, sigma24 family (COG1595): XF24_00198 (AKH32560.1, 190 aa), XF24_00961 (AKH33284.1, 187 aa)
Not found in this genome: RpoE (COG3343), RpoEps (COG5503), RpoF (COG1460), RpoN (COG1508), RpoZ (COG1758), FliA (COG1191), RPB5 (COG2012), RPB7 (COG1095), RPB9 (COG1594), RPB11 (COG1761), RPC10 (COG1996)
